A KEGG organism pathway
Organism: Pseudomonas vanderleydeniana (Prokaryotes > Bacteria > other Gammaproteobacteria > Pseudomonas)
The steps and any description are KEGG's general ones. This genome's genes are matched to them by orthology.

Reaction sequence 1 (genes listed for only part of it):
1) Acetyl-CoA + Oxaloacetate <=> Citrate. Citrate + CoA <=> Acetyl-CoA + H2O + Oxaloacetate (R00351, EC 2.3.3.1, 2.3.3.5). Catalysed by citrate synthase: gltA (HU752_025320); 2-methylcitrate synthase: prpC (HU752_024930).
2) Citrate <=> cis-Aconitate. Citrate <=> cis-Aconitate + H2O (R01325, EC 4.2.1.3). Catalysed by aconitate hydratase 2 / 2-methylisocitrate dehydratase: acnB (HU752_010315); aconitate hydratase A / 2-methylisocitrate dehydratase: acnA (HU752_012260), acnA (HU752_023740).
3) cis-Aconitate <=> Isocitrate. Isocitrate <=> cis-Aconitate + H2O (R01900, EC 4.2.1.3). Catalysed by aconitate hydratase 2 / 2-methylisocitrate dehydratase: acnB; aconitate hydratase A / 2-methylisocitrate dehydratase: acnA.
4) Isocitrate => Glyoxylate. Isocitrate <=> Succinate + Glyoxylate (R00479, EC 4.1.3.1). Catalysed by isocitrate/methylisocitrate lyase: aceA (HU752_022825).
5) Acetyl-CoA + Glyoxylate <=> (S)-Malate. (S)-Malate + CoA <=> Acetyl-CoA + H2O + Glyoxylate (R00472, EC 2.3.3.9). Catalysed by malate synthase: HU752_013635, HU752_029930.
6) (S)-Malate <=> Oxaloacetate. Reaction R00342. No gene is listed for this step.

Further reactions:
Acetyl-CoA => Acetoacetyl-CoA. 2 Acetyl-CoA <=> CoA + Acetoacetyl-CoA (R00238, EC 2.3.1.9). Catalysed by acetyl-CoA C-acetyltransferase: HU752_004210, HU752_014240, HU752_014280, HU752_014335, HU752_017285, HU752_024250.
(R)-3-Hydroxybutanoyl-CoA => Crotonoyl-CoA. (R)-3-Hydroxybutanoyl-CoA <=> Crotonoyl-CoA + H2O (R03027, EC 4.2.1.55). Catalysed by 3-hydroxybutyryl-CoA dehydratase: HU752_026370.
(2S)-Ethylmalonyl-CoA <=> (2R)-Ethylmalonyl-CoA (R09979, EC 5.1.99.1). Catalysed by methylmalonyl-CoA/ethylmalonyl-CoA epimerase: HU752_014500.
(S)-Methylmalonyl-CoA => (R)-Methylmalonyl-CoA. (R)-Methylmalonyl-CoA <=> (S)-Methylmalonyl-CoA (R02765, EC 5.1.99.1). Catalysed by methylmalonyl-CoA/ethylmalonyl-CoA epimerase: HU752_014500.
2-Phosphoglycolate => Glycolate. 2-Phosphoglycolate + H2O <=> Glycolate + Orthophosphate (R01334, EC 3.1.3.18). Catalysed by phosphoglycolate phosphatase: HU752_001285, HU752_024550, HU752_029610.
Glycolate + Oxygen <=> Glyoxylate + Hydrogen peroxide (R00475, EC 1.1.3.15). Catalysed by glycolate dehydrogenase FAD-linked subunit: glcD (HU752_013615); glycolate dehydrogenase FAD-binding subunit: glcE (HU752_013620); glycolate dehydrogenase iron-sulfur subunit: glcF (HU752_013625).
Hydrogen peroxide => Oxygen. 2 Hydrogen peroxide <=> Oxygen + 2 H2O (R00009, EC 1.11.1.6). Catalysed by catalase: katE (HU752_001410), katB (HU752_005015), HU752_010635, HU752_011580, HU752_029255.
Glyoxylate + L-Glutamate => 2-Oxoglutarate + Glycine. Glycine + 2-Oxoglutarate <=> Glyoxylate + L-Glutamate (R00372, EC 2.6.1.-). Catalysed by 2-aminoadipate transaminase: HU752_009505.
Glyoxylate => Glycine. L-Alanine + Glyoxylate <=> Pyruvate + Glycine (R00369, EC 2.6.1.-). Catalysed by 2-aminoadipate transaminase: HU752_009505.
Glycine => L-Serine. 5,10-Methylenetetrahydrofolate + Glycine + H2O <=> Tetrahydrofolate + L-Serine (R00945, EC 2.1.2.1). Catalysed by glycine hydroxymethyltransferase: HU752_005070, HU752_030105.
Hydroxypyruvate => D-Glycerate. D-Glycerate + NAD+ <=> Hydroxypyruvate + NADH + H+ (R01388, EC 1.1.1.29, 1.1.1.81). Catalysed by glycerate dehydrogenase: HU752_005675; glyoxylate/hydroxypyruvate/2-ketogluconate reductase: HU752_027560; glyoxylate/hydroxypyruvate reductase: HU752_011740.
Hydroxypyruvate => D-Glycerate. D-Glycerate + NADP+ <=> Hydroxypyruvate + NADPH + H+ (R01392, EC 1.1.1.79, 1.1.1.81). Catalysed by glyoxylate/hydroxypyruvate/2-ketogluconate reductase: HU752_027560; glyoxylate/hydroxypyruvate reductase: HU752_011740.
Glycine => Ammonia. Glycine + Tetrahydrofolate + NAD+ <=> 5,10-Methylenetetrahydrofolate + Ammonia + CO2 + NADH + H+ (R01221, EC 1.4.1.27). Catalysed by glycine cleavage system P protein (glycine dehydrogenase): gcvP (HU752_007250), gcvP (HU752_031195); dihydrolipoyl dehydrogenase: lpdA (HU752_000875), lpdA (HU752_021235), lpdA (HU752_025285); glycine cleavage system T protein (aminomethyltransferase): gcvT (HU752_007240), gcvT (HU752_031210); glycine cleavage system H protein: gcvH (HU752_007255), gcvH (HU752_031205).
Glyoxylate => 2-Hydroxy-3-oxopropanoate. 2 Glyoxylate <=> 2-Hydroxy-3-oxopropanoate + CO2 (R00013, EC 4.1.1.47). Catalysed by tartronate-semialdehyde synthase: gcl (HU752_009405).
Formate <=> CO2. Formate + NAD+ <=> H+ + CO2 + NADH (R00519, EC 1.17.1.9). Catalysed by formate dehydrogenase major subunit: fdhF (HU752_006205), fdnG (HU752_029180); formate dehydrogenase iron-sulfur subunit: HU752_006210, fdxH (HU752_029175); formate dehydrogenase subunit delta: HU752_006200; formate dehydrogenase subunit gamma: HU752_006215, HU752_029170.
Glycolate <=> Glyoxylate. Glycolate + NADP+ <=> Glyoxylate + NADPH + H+ (R00465, EC 1.1.1.79). Catalysed by glyoxylate/hydroxypyruvate/2-ketogluconate reductase: HU752_027560; glyoxylate/hydroxypyruvate reductase: HU752_011740.
Glycolate => Glyoxylate. Glycolate + Acceptor <=> Glyoxylate + Reduced acceptor (R00476, EC 1.1.99.14). Catalysed by glycolate dehydrogenase FAD-linked subunit: glcD; glycolate dehydrogenase FAD-binding subunit: glcE; glycolate dehydrogenase iron-sulfur subunit: glcF.
Glycolate <=> Glyoxylate. Glycolate + NAD+ <=> Glyoxylate + NADH + H+ (R00717, EC 1.1.1.29). Catalysed by glycerate dehydrogenase: HU752_005675.
L-Glutamate => L-Glutamine. ATP + L-Glutamate + Ammonia <=> ADP + Orthophosphate + L-Glutamine (R00253, EC 6.3.1.2). Catalysed by glutamine synthetase: HU752_002250, HU752_002260, glnA (HU752_002735), HU752_008510, HU752_013085, glnT (HU752_021855), HU752_022015, HU752_025935.
Hydroxypyruvate <=> 2-Hydroxy-3-oxopropanoate (R01394, EC 5.3.1.22). Catalysed by hydroxypyruvate isomerase: hyi (HU752_009400).
D-Glycerate <=> 2-Hydroxy-3-oxopropanoate. D-Glycerate + NAD+ <=> 2-Hydroxy-3-oxopropanoate + NADH + H+ (R01745, EC 1.1.1.60). Catalysed by 2-hydroxy-3-oxopropionate reductase: HU752_009395.
D-Glycerate <=> 2-Hydroxy-3-oxopropanoate. D-Glycerate + NADP+ <=> 2-Hydroxy-3-oxopropanoate + NADPH + H+ (R01747, EC 1.1.1.60). Catalysed by 2-hydroxy-3-oxopropionate reductase: HU752_009395.
D-Glycerate => 2-Phospho-D-glycerate. D-Glycerate + ATP <=> 2-Phospho-D-glycerate + ADP (R08572, EC 2.7.1.165). Catalysed by glycerate 2-kinase: HU752_016265; glycerate 2-kinase: HU752_009390.
Acetate => Acetyl-CoA. ATP + Acetate + CoA <=> AMP + Diphosphate + Acetyl-CoA (R00235, EC 6.2.1.1). Catalysed by acetyl-CoA synthetase: HU752_014230, acs (HU752_026120), acs (HU752_028620).
4-Hydroxy-2-oxoglutarate <=> Pyruvate + Glyoxylate (R00470, EC 4.1.3.42). Catalysed by 2-dehydro-3-deoxyphosphogluconate aldolase / (4S)-4-hydroxy-2-oxoglutarate aldolase: HU752_026390.
N-Formylderivatives => Formate. N-Formyl-L-glutamate + H2O <=> Formate + L-Glutamate (R00525, EC 3.5.1.68). Catalysed by N-formylglutamate deformylase: hutG (HU752_002855).
N-Formylderivatives => Formate. 10-Formyltetrahydrofolate + H2O <=> Formate + Tetrahydrofolate (R00944, EC 3.5.1.10). Catalysed by formyltetrahydrofolate deformylase: purU (HU752_008165), purU (HU752_021865), purU (HU752_030080).

This pathway is Glyoxylate and dicarboxylate metabolism - Pseudomonas vanderleydeniana.
KEGG pathway pvw00630
Class: Metabolism > Carbohydrate metabolism

Modules complete in this genome:
Glycine cleavage system (M00621)
